Pyrimidine catabolism in Tepidimicrobium xylanilyticum DSM 23310
Subsystem of EMBL GEMs Tepidimicrobium xylanilyticum DSM 23310, a genome-scale metabolic model of Tepidimicrobium xylanilyticum DSM 23310. It holds 3 reactions and 2 genes.
The model file names no subsystems; reactions are grouped by the subsystem or pathway that their identifiers have in BiGG, VMH, KEGG or MetaCyc, so a group may be only a fragment of its pathway.

- 5,6-dihydrouracil + H2O -> H+ + N-Carbamoyl-beta-alanine in the cytosol. Dihydropyrimidinase (5,6-dihydrouracil) (EC 3.5.2.2), encoded by WP_093753608.1.
- 2 H+ + H2O + N-Carbamoyl-beta-alanine -> Beta-Alanine + CO2 + Ammonium in the cytosol. B-ureidopropionase (EC 3.5.1.6), encoded by WP_093754856.1.
- 5,6-dihydrouracil + NADP+ <-> H+ + NADPH + Uracil in the cytosol. Dihydrouracil dehydrogenase (NADP) (EC 1.3.1.2), no gene assigned.

Genes: WP_093753608.1, WP_093754856.1